One subsystem of AGORA2 Methylobacterium mesophilicum SR1 6 6, a genome-scale metabolic model of Methylobacterium mesophilicum SR1 6 6, version 2.01: 3 reactions and 1 gene.
Reactions are grouped by the subsystem they have in other AGORA2 strains.

1. a-galactosidase (melibiose), EC 3.2.1.22
   H2O + Melibiose → D-Galactose + D-glucose  (cytoplasm)
   Genes: g.32388.CDS.2701

2. a-galactosidase (stachyose), EC 3.2.1.22
   H2O + Stachyose ⇌ D-Galactose + Raffinose  (cytoplasm)
   Genes: g.32388.CDS.2701

3. Raffinose galactohydrolase, EC 3.2.1.22
   H2O + Raffinose → D-Galactose + Sucrose  (cytoplasm)
   Genes: g.32388.CDS.2701

Subsystem: Plant polysaccharide degradation